ABC transporters - Psychroserpens sp. NJDZ02
KEGG pathway psyn02010
Organism: Psychroserpens sp. NJDZ02 (Prokaryotes > Bacteria > Bacteroidota > Psychroserpens)
Projected from a reference pathway through KEGG orthologs, so not all of it need apply to this organism.
Class: Environmental Information Processing > Membrane transport

The ATP-binding cassette (ABC) transporters form one of the largest known protein families, and are widespread in bacteria, archaea, and eukaryotes. They couple ATP hydrolysis to active transport of a wide variety of substrates such as ions, sugars, lipids, sterols, peptides, proteins, and drugs. The structure of a prokaryotic ABC transporter usually consists of three components; typically two integral membrane proteins each having six transmembrane segments, two peripheral proteins that bind and hydrolyze ATP, and a periplasmic (or lipoprotein) substrate-binding protein. Many of the genes for the three components form operons as in fact observed in many bacterial and archaeal genomes. On the other hand, in a typical eukaryotic ABC transporter, the membrane spanning protein and the ATP-binding protein are fused, forming a multi-domain protein with the membrane-spanning domain (MSD) and the nucleotide-binding domain (NBD).

[Interactions and regulation (reference wiring, genes placed by orthology)]
Lipopolysaccharide is linked to the complex of E9099_01355 [wzt] + E9099_01365 [wzm] (relation type not given).
Molybdate is linked to E9099_15595 [modF] (relation type not given).
Lipoprotein is linked to the complex of E9099_18590 [lolD]/E9099_17820 [lolD] + E9099_18595 [lolC_E_F]/E9099_10815 [lolC_E_F]/E9099_07260 [lolC_E_F] (relation type not given).
Lipopolysaccharide is linked to the complex of lptB/E9099_11625 [lptB] + E9099_00650 [lptG] + E9099_18375 [lptF] (relation type not given).
Phospholipid is linked to the complex of E9099_10130 [mlaF] + E9099_10135 [mlaE] + E9099_17255 [mlaD] (relation type not given).
Zinc cation/Manganese/Fe2+ is linked to the complex of E9099_06335 [troB] + E9099_06345 [troD] + E9099_06340 [troC] + E9099_06330 [troA] (relation type not given).
AI-2/D-Ribose/D-Xylose is linked to the complex of E9099_16195 [rbsA] + E9099_16200 [rbsC] + E9099_16190 [rbsB] (relation type not given).

[Genes]
E9099_15595: ATP-binding cassette domain-containing protein [K05776]
E9099_17255: MCE family protein [K02067]
E9099_10135: ABC transporter permease [K02066]
E9099_10130: ATP-binding cassette domain-containing protein [K02065]
E9099_16190: LacI family transcriptional regulator [K10439]
E9099_16200: ABC transporter permease [K10440]
E9099_16195: sugar ABC transporter ATP-binding protein [K10441; EC 7.5.2.7]
E9099_06330: manganese transporter [K11707]
E9099_06340: metal ABC transporter permease [K11708]
E9099_06345: metal ABC transporter permease [K11709]
E9099_06335: metal ABC transporter ATP-binding protein [K11710; EC 7.2.2.5]
E9099_01365: ABC transporter permease [K09690]
E9099_01355: ABC transporter ATP-binding protein [K09691; EC 7.5.2.14]
E9099_18595: ABC transporter permease [K09808]
E9099_10815: ABC transporter permease [K09808]
E9099_07260: ABC transporter permease [K09808]
E9099_18590: ABC transporter ATP-binding protein [K09810; EC 7.6.2.-]
E9099_17820: ABC transporter ATP-binding protein [K09810; EC 7.6.2.-]
E9099_18375: YjgP/YjgQ family permease [K07091]
E9099_00650: YjgP/YjgQ family permease [K11720]
E9099_11625: ABC transporter ATP-binding protein [K06861; EC 7.5.2.5]
lptB (E9099_01190): LPS export ABC transporter ATP-binding protein [K06861; EC 7.5.2.5]
E9099_04915: ABC transporter permease [K19341]
E9099_04910: ABC transporter ATP-binding protein [K19340]
E9099_05310: FtsX-like permease family protein [K09811]
E9099_10765: ATP-binding cassette domain-containing protein [K09812]
E9099_12630: ABC transporter ATP-binding protein [K11085; EC 7.5.2.6]
E9099_01130: ABC transporter ATP-binding protein [K18889]
E9099_11485: ABC transporter ATP-binding protein [K18890]
